CTP biosynthesis via salvage pathway in Sphaerulina musiva SO2202

Class: Pyrimidine metabolism. Proteins placed by automatic annotation (unreviewed entries).

Sub-pathway: CTP from cytidine
Step 1 of 3: uridine/cytidine kinase (EC 2.7.1.48). Genes: SEPMUDRAFT_151442 (N1QDF5)
  uridine + ATP = UMP + ADP + H(+) [RHEA:16825]
  cytidine + ATP = CMP + ADP + H(+) [RHEA:24674]
